Organism: Avicennia marina
Source: MapMan bin assignment (PLAZA 5.0)

Genes assigned to this bin (3):
- MSTRG.5654
- MSTRG.17825
- MSTRG.19076

MapMan bin: Protein homeostasis > proteolysis > metallopeptidase activities > FtsH endopeptidase activities > FtsH mitochondrial protease complexes > FtsH3/10 matrix-AAA protease heterodimers > component Fts3/10
Identifier: 19.4.5.8.1.2.1
Parent bin: Protein homeostasis > proteolysis > metallopeptidase activities > FtsH endopeptidase activities > FtsH mitochondrial protease complexes > FtsH3/10 matrix-AAA protease heterodimers
